A KEGG organism pathway
Organism: Brucella inopinata (Prokaryotes > Bacteria > Alphaproteobacteria > Brucella)
Derived from the reference map by orthology, which does not show that the pathway is active here.

[Reaction sequence 1]
(1) D-Glucose 1-phosphate => dTDP-glucose. dTTP + D-Glucose 1-phosphate <=> Diphosphate + dTDP-glucose (R02328, EC 2.7.7.24). Catalysed by glucose-1-phosphate thymidylyltransferase: BR141012304_10046.
(2) dTDP-glucose => dTDP-4-oxo-6-deoxy-D-glucose. dTDP-glucose <=> dTDP-4-oxo-6-deoxy-D-glucose + H2O (R06513, EC 4.2.1.46). Catalysed by dTDP-glucose 4,6-dehydratase: BR141012304_10044.
(3) dTDP-4-oxo-6-deoxy-D-glucose <=> dTDP-4-dehydro-beta-L-rhamnose (R06514, EC 5.1.3.13). Catalysed by dTDP-4-dehydrorhamnose 3,5-epimerase: BR141012304_10045, rfbC (BR141012304_20274).
(4) dTDP-4-dehydro-beta-L-rhamnose => dTDP-L-rhamnose. dTDP-L-rhamnose + NADP+ <=> dTDP-4-dehydro-beta-L-rhamnose + NADPH + H+ (R02777, EC 1.1.1.133). Catalysed by dTDP-4-dehydrorhamnose reductase: BR141012304_10043.

Name of this pathway: Polyketide sugar unit biosynthesis - Brucella inopinata
KEGG pathway bio00523
Class: Metabolism > Metabolism of terpenoids and polyketides

[Modules complete in this genome]
  dTDP-L-Rha biosynthesis, Glc-1P => dTDP-L-Rha (M00793)
